One subsystem of Gut microbiome atlas model msp_1146, a genome-scale metabolic model of unclassified Clostridiales 1 (metagenomic species pangenome msp_1146): 20 reactions.
The model file names no subsystems; reactions are grouped by the subsystem or pathway that their identifiers have in BiGG, VMH, KEGG or MetaCyc, so a group may be only a fragment of its pathway.

1. Acetate:CoA ligase (AMP-forming), EC 6.2.1.1
   ATP + CoA + Acetate + H+ → PPi + AMP + Acetyl-CoA  (cytosol)

2. acetyl-CoA:enzyme N6-(dihydrolipoyl)lysine S-acetyltransferase, EC 2.3.1.12
   Acetyl-CoA + Dihydrolipoamide ⇌ CoA + S-Acetyldihydrolipoamide  (cytosol)

3. GTP:oxaloacetate carboxy-lyase (transphosphorylating), EC 4.1.1.32
   Oxaloacetate + GTP + H+ → CO2 + GDP + Phosphoenolpyruvate  (cytosol)

4. ATP:pyruvate O2-phosphotransferase, EC 2.7.1.40
   ADP + Phosphoenolpyruvate → ATP + Pyruvate  (cytosol)

5. pyruvate:thiamin diphosphate acetaldehydetransferase, EC 1.2.4.1, 2.2.1.6, 4.1.1.1
   Pyruvate + TPP + H+ → CO2 + 2-Hydroxyethyl-ThPP  (cytosol)

6. pyruvate:ferredoxin 2-oxidoreductase (CoA-acetylating), EC 1.2.7.1
   CoA + Pyruvate + 2 Oxidizedferredoxin → CO2 + Acetyl-CoA + 2 H+ + 2 Reducedferredoxin  (cytosol)

7. ITP:oxaloacetate carboxy-lyase (transphosphorylating), EC 4.1.1.32
   Oxaloacetate + H+ + ITP → CO2 + Phosphoenolpyruvate + IDP  (cytosol)

8. Ethanol:NAD+ oxidoreductase, EC 1.1.1.1, 1.1.1.71
   NAD + Ethanol ⇌ NADH + H+ + Acetaldehyde  (cytosol)

9. alpha-D-Glucose 1-phosphate 1,6-phosphomutase, EC 5.4.2.2, 5.4.2.5
   Glucose-1-phosphate ⇌ D-glucose-6-phosphate  (cytosol)

10. alpha-D-Glucose 6-phosphate ketol-isomerase, EC 5.1.3.15, 5.3.1.9
   D-glucose-6-phosphate ⇌ beta-D-Glucose 6-phosphate  (cytosol)

11. beta-D-Glucose 6-phosphate ketol-isomerase, EC 5.3.1.9
   beta-D-Glucose 6-phosphate ⇌ D-fructose-6-phosphate  (cytosol)

12. D-Glyceraldehyde-3-phosphate ketol-isomerase, EC 5.3.1.1
   Glyceraldehyde3-phosphate ⇌ Glycerone-phosphate  (cytosol)

13. D-Glyceraldehyde-3-phosphate:NAD+ oxidoreductase(phosphorylating), EC 1.2.1.12, 1.2.1.13, 1.2.1.59
   NAD + Phosphate + Glyceraldehyde3-phosphate ⇌ NADH + 1,3-Bisphospho-D-glycerate  (cytosol)

14. ATP:3-phospho-D-glycerate 1-phosphotransferase, EC 2.7.2.3
   ADP + 1,3-Bisphospho-D-glycerate → ATP + H+ + 3-Phosphoglycerate  (cytosol)

15. 2-Phospho-D-glycerate 2,3-phosphomutase, EC 5.4.2.1, 5.4.2.4
   2-Phospho-D-glycerate ⇌ 3-Phosphoglycerate  (cytosol)

16. alpha-D-Glucose 1-epimerase, EC 5.1.3.3
   D-Glucose ⇌ beta-D-Glucose  (cytosol)

17. ATP:D-glucose 6-phosphotransferase, EC 2.7.1.1, 2.7.1.2
   ATP + beta-D-Glucose → ADP + beta-D-Glucose 6-phosphate  (cytosol)

18. Arbutin 6-phosphate glucohydrolase, EC 3.2.1.86
   H2O + Arbutin-6P → Quinol + beta-D-Glucose 6-phosphate  (cytosol)

19. Salicin 6-phosphate glucohydrolase, EC 3.2.1.86
   H2O + Salicin-6P → beta-D-Glucose 6-phosphate + Saligenin  (cytosol)

20. Protein-N(pai)-phosphohistidine:sugar N(pai)-phosphotransferase, EC 2.7.1.69
   D-Glucose + H+ + Protein N-pros-phosphohistidine → D-glucose-6-phosphate + Protein histidine  (cytosol)

Subsystem: Glycolysis / Gluconeogenesis